Lipoprotein biosynthesis (diacylglyceryl transfer) in Francisella uliginis

Class: Protein modification. Proteins placed by automatic annotation (unreviewed entries).

Member: phosphatidylglycerol--prolipoprotein diacylglyceryl transferase (EC 2.5.1.145). Genes: lgt (F7310_03625, A0A1L4BRM1)
  L-cysteinyl-[prolipoprotein] + a 1,2-diacyl-sn-glycero-3-phospho-(1'-sn-glycerol) = an S-1,2-diacyl-sn-glyceryl-L-cysteinyl-[prolipoprotein] + sn-glycerol 1-phosphate + H(+) [RHEA:56712]
